A KEGG organism pathway
Organism: Hungatella hathewayi (Prokaryotes > Bacteria > Clostridia > Hungatella)
Derived from the reference map by orthology, which does not show that the pathway is active here.

Reaction sequence 1:
(1) Glycine + Lipoylprotein <=> [Protein]-S8-aminomethyldihydrolipoyllysine + CO2 (R03425, EC 1.4.4.2). Catalysed by glycine cleavage system P protein (glycine dehydrogenase) subunit 1: gcvPA (NQ487_15915); glycine cleavage system P protein (glycine dehydrogenase) subunit 2: gcvPB (NQ487_15910).
(2) [Protein]-S8-aminomethyldihydrolipoyllysine + Tetrahydrofolate <=> Dihydrolipoylprotein + 5,10-Methylenetetrahydrofolate + Ammonia (R04125, EC 2.1.2.10). Catalysed by glycine cleavage system T protein (aminomethyltransferase): gcvT (NQ487_15925).
(3) Dihydrolipoylprotein => Lipoylprotein. Dihydrolipoylprotein + NAD+ <=> Lipoylprotein + NADH + H+ (R03815, EC 1.8.1.4). Catalysed by dihydrolipoyl dehydrogenase: lpdA (NQ487_15900), lpdA (NQ487_09820).
(4) From the substrate of step 2: Glycine + Tetrahydrofolate => Ammonia + 5,10-Methylenetetrahydrofolate. Glycine + Tetrahydrofolate + NAD+ <=> 5,10-Methylenetetrahydrofolate + Ammonia + CO2 + NADH + H+ (R01221, EC 1.4.1.27). Catalysed by glycine cleavage system P protein (glycine dehydrogenase) subunit 1: gcvPA; glycine cleavage system P protein (glycine dehydrogenase) subunit 2: gcvPB; dihydrolipoyl dehydrogenase: lpdA; glycine cleavage system T protein (aminomethyltransferase): gcvT; glycine cleavage system H protein: gcvH (NQ487_15920).

Reaction sequence 2 (genes listed for only part of it):
(1) L-Aspartate => 4-Phospho-L-aspartate. ATP + L-Aspartate <=> ADP + 4-Phospho-L-aspartate (R00480, EC 2.7.2.4). Catalysed by aspartate kinase: NQ487_04385, NQ487_20245.
(2) 4-Phospho-L-aspartate => L-Aspartate 4-semialdehyde. L-Aspartate 4-semialdehyde + Orthophosphate + NADP+ <=> 4-Phospho-L-aspartate + NADPH + H+ (R02291, EC 1.2.1.11). Catalysed by aspartate-semialdehyde dehydrogenase: asd (NQ487_13925).
(3) L-Aspartate 4-semialdehyde <=> L-Homoserine. L-Homoserine + NAD+ <=> L-Aspartate 4-semialdehyde + NADH + H+ (R01773, EC 1.1.1.3). Catalysed by homoserine dehydrogenase: NQ487_04380. Alternatively: L-Homoserine + NADP+ <=> L-Aspartate 4-semialdehyde + NADPH + H+ (R01775, EC 1.1.1.3). Catalysed by homoserine dehydrogenase: NQ487_04380.
(4) L-Homoserine => O-Phospho-L-homoserine. Reaction R01771. No gene is listed for this step.
(5) O-Phospho-L-homoserine => L-Threonine. O-Phospho-L-homoserine + H2O <=> L-Threonine + Orthophosphate (R01466, EC 4.2.3.1). Catalysed by threonine synthase: thrC (NQ487_03835).

Reaction sequence 3 (genes listed for only part of it):
(1) 3-Phospho-D-glycerate <=> 3-Phosphonooxypyruvate. 3-Phospho-D-glycerate + NAD+ <=> 3-Phosphonooxypyruvate + NADH + H+ (R01513, EC 1.1.1.95). Catalysed by D-3-phosphoglycerate dehydrogenase / 2-oxoglutarate reductase: NQ487_26080.
(2) 3-Phosphonooxypyruvate <=> O-Phospho-L-serine. O-Phospho-L-serine + 2-Oxoglutarate <=> 3-Phosphonooxypyruvate + L-Glutamate (R04173, EC 2.6.1.52). Catalysed by phosphoserine aminotransferase: serC (NQ487_26085).
(3) O-Phospho-L-serine => L-Serine. Reaction R00582. No gene is listed for this step.

Further reactions:
Glycine <=> L-Serine. 5,10-Methylenetetrahydrofolate + Glycine + H2O <=> Tetrahydrofolate + L-Serine (R00945, EC 2.1.2.1). Catalysed by glycine hydroxymethyltransferase: NQ487_04690.
L-Serine => Pyruvate. L-Serine <=> Pyruvate + Ammonia (R00220, EC 4.3.1.17, 4.3.1.19). Catalysed by L-serine dehydratase: sdaAA (NQ487_27430), sdaAB (NQ487_27435); threonine dehydratase: ilvA (NQ487_14460).
L-Threonine <=> Glycine. L-Threonine <=> Glycine + Acetaldehyde (R00751, EC 4.1.2.48). Catalysed by threonine aldolase: NQ487_24855.
Glycine <=> L-2-Amino-3-oxobutanoic acid. Acetyl-CoA + Glycine <=> CoA + L-2-Amino-3-oxobutanoic acid (R00371, EC 2.3.1.29). Catalysed by glycine C-acetyltransferase: NQ487_14270.
Glycine <=> L-Allothreonine. L-Allothreonine <=> Glycine + Acetaldehyde (R06171, EC 4.1.2.48). Catalysed by threonine aldolase: NQ487_24855.
L-Threonine => 2-Oxobutanoate. L-Threonine <=> 2-Oxobutanoate + Ammonia (R00996, EC 4.3.1.19). Catalysed by threonine dehydratase: ilvA.
L-Threonine => L-2-Amino-3-oxobutanoic acid. L-Threonine + NAD+ <=> L-2-Amino-3-oxobutanoic acid + NADH + H+ (R01465, EC 1.1.1.103). Catalysed by threonine 3-dehydrogenase: tdh (NQ487_14275).
L-Serine <=> D-Serine (R00589, EC 5.1.1.10). Catalysed by amino-acid racemase: NQ487_20980.
L-Serine => L-Tryptophan. L-Serine + Indoleglycerol phosphate <=> L-Tryptophan + D-Glyceraldehyde 3-phosphate + H2O (R02722, EC 4.2.1.20). Catalysed by tryptophan synthase alpha chain: trpA (NQ487_25430); tryptophan synthase beta chain: trpB (NQ487_02115), trpB (NQ487_25425).
D-Glycerate <=> Hydroxypyruvate. D-Glycerate + NAD+ <=> Hydroxypyruvate + NADH + H+ (R01388, EC 1.1.1.29). Catalysed by glycerate dehydrogenase: NQ487_10475, NQ487_25205.
D-Glycerate => 2-Phospho-D-glycerate. D-Glycerate + ATP <=> 2-Phospho-D-glycerate + ADP (R08572, EC 2.7.1.165). Catalysed by glycerate 2-kinase: NQ487_00585.
2-Phospho-D-glycerate <=> 3-Phospho-D-glycerate (R01518, EC 5.4.2.12). Catalysed by 2,3-bisphosphoglycerate-independent phosphoglycerate mutase: gpmI (NQ487_06735).

Name of this pathway: Glycine, serine and threonine metabolism - Hungatella hathewayi
KEGG pathway hhj00260
Class: Metabolism > Amino acid metabolism

Serine is derived from 3-phospho-D-glycerate, an intermediate of glycolysis, and glycine is derived from serine. Threonine is an essential amino acid, which animals cannot synthesize. In bacteria and plants, threonine is derived from aspartate.

Modules complete in this genome:
Glycine cleavage system (M00621)
